Butanoate metabolism - Borreliella carolinensis
KEGG pathway bcaz00650
Organism: Borreliella carolinensis (Prokaryotes > Bacteria > Spirochaetota > Borreliella)
Genes are placed on KEGG's reference pathway by orthology. The organism may not use every step.
Class: Metabolism > Carbohydrate metabolism

[Reactions]
Acetyl-CoA <=> Acetoacetyl-CoA. 2 Acetyl-CoA <=> CoA + Acetoacetyl-CoA (R00238, EC 2.3.1.9). Catalysed by acetyl-CoA C-acetyltransferase: QIA18_00850.
Acetoacetyl-CoA + Acetyl-CoA => (S)-3-Hydroxy-3-methylglutaryl-CoA. (S)-3-Hydroxy-3-methylglutaryl-CoA + CoA <=> Acetyl-CoA + H2O + Acetoacetyl-CoA (R01978, EC 2.3.3.10). Catalysed by hydroxymethylglutaryl-CoA synthase: QIA18_03740.
